Retinol metabolism in Vicugna pacos

Class: Cofactor metabolism. Proteins placed by automatic annotation (unreviewed entries).

Member: NADP-retinol dehydrogenase (EC 1.1.1.300). Genes: RDH10 (A0A6I9I4R4)
  all-trans-retinol + NADP(+) = all-trans-retinal + NADPH + H(+) [RHEA:25033]
Member: hydroperoxy icosatetraenoate dehydratase (EC 4.2.1.152). Genes: CYP1A1 (A0A6I9IBU2)
  all-trans-retinol + reduced [NADPH--hemoprotein reductase] + O2 = all-trans-retinal + oxidized [NADPH--hemoprotein reductase] + 2 H2O + H(+) [RHEA:42092]
  estrone + reduced [NADPH--hemoprotein reductase] + O2 = 2-hydroxyestrone + oxidized [NADPH--hemoprotein reductase] + H2O + H(+) [RHEA:47208]
  17beta-estradiol + reduced [NADPH--hemoprotein reductase] + O2 = 2-hydroxy-17beta-estradiol + oxidized [NADPH--hemoprotein reductase] + H2O + H(+) [RHEA:47212]
  estrone + reduced [NADPH--hemoprotein reductase] + O2 = 4-hydroxyestrone + oxidized [NADPH--hemoprotein reductase] + H2O + H(+) [RHEA:47292]
  17beta-estradiol + reduced [NADPH--hemoprotein reductase] + O2 = 4-hydroxy-17beta-estradiol + oxidized [NADPH--hemoprotein reductase] + H2O + H(+) [RHEA:47280]
  (4Z,7Z,10Z,13Z,16Z,19Z)-docosahexaenoate + reduced [NADPH--hemoprotein reductase] + O2 = (19R,20S)-epoxy-(4Z,7Z,10Z,13Z,16Z)-docosapentaenoate + oxidized [NADPH--hemoprotein reductase] + H2O + H(+) [RHEA:52120]
  (5Z,8Z,11Z,14Z)-eicosatetraenoate + reduced [NADPH--hemoprotein reductase] + O2 = (14R,15S)-epoxy-(5Z,8Z,11Z)-eicosatrienoate + oxidized [NADPH--hemoprotein reductase] + H2O + H(+) [RHEA:49860]
  all-trans-retinal + reduced [NADPH--hemoprotein reductase] + O2 = all-trans-retinoate + oxidized [NADPH--hemoprotein reductase] + H2O + 2 H(+) [RHEA:42088]
  (13S)-hydroperoxy-(9Z,11E)-octadecadienoate = 13-oxo-(9Z,11E)-octadecadienoate + H2O [RHEA:48716]
  (15S)-hydroperoxy-(5Z,8Z,11Z,13E)-eicosatetraenoate = 15-oxo-(5Z,8Z,11Z,13E)-eicosatetraenoate + H2O [RHEA:48636]
  (12S)-hydroperoxy-(5Z,8Z,10E,14Z)-eicosatetraenoate = 12-oxo-(5Z,8Z,10E,14Z)-eicosatetraenoate + H2O [RHEA:37947]
  (5S)-hydroperoxy-(6E,8Z,11Z,14Z)-eicosatetraenoate = 5-oxo-(6E,8Z,11Z,14Z)-eicosatetraenoate + H2O [RHEA:48632]
  (5Z,8Z,11Z,14Z,17Z)-eicosapentaenoate + reduced [NADPH--hemoprotein reductase] + O2 = (17R,18S)-epoxy-(5Z,8Z,11Z,14Z)-eicosatetraenoate + oxidized [NADPH--hemoprotein reductase] + H2O + H(+) [RHEA:39779]
  (5Z,8Z,11Z,14Z)-eicosatetraenoate + reduced [NADPH--hemoprotein reductase] + O2 = 19-hydroxy-(5Z,8Z,11Z,14Z)-eicosatetraenoate + oxidized [NADPH--hemoprotein reductase] + H2O + H(+) [RHEA:39759]
Member: hydroperoxy icosatetraenoate dehydratase (EC 4.2.1.152). Genes: CYP1A2 (A0A6I9ID35)
  all-trans-retinol + reduced [NADPH--hemoprotein reductase] + O2 = all-trans-retinal + oxidized [NADPH--hemoprotein reductase] + 2 H2O + H(+) [RHEA:42092]
  17beta-estradiol + reduced [NADPH--hemoprotein reductase] + O2 = 2-hydroxy-17beta-estradiol + oxidized [NADPH--hemoprotein reductase] + H2O + H(+) [RHEA:47212]
  estrone + reduced [NADPH--hemoprotein reductase] + O2 = 4-hydroxyestrone + oxidized [NADPH--hemoprotein reductase] + H2O + H(+) [RHEA:47292]
  estrone + reduced [NADPH--hemoprotein reductase] + O2 = 2-hydroxyestrone + oxidized [NADPH--hemoprotein reductase] + H2O + H(+) [RHEA:47208]
  17beta-estradiol + reduced [NADPH--hemoprotein reductase] + O2 = 4-hydroxy-17beta-estradiol + oxidized [NADPH--hemoprotein reductase] + H2O + H(+) [RHEA:47280]
  (4Z,7Z,10Z,13Z,16Z,19Z)-docosahexaenoate + reduced [NADPH--hemoprotein reductase] + O2 = (19R,20S)-epoxy-(4Z,7Z,10Z,13Z,16Z)-docosapentaenoate + oxidized [NADPH--hemoprotein reductase] + H2O + H(+) [RHEA:52120]
  (5Z,8Z,11Z,14Z)-eicosatetraenoate + reduced [NADPH--hemoprotein reductase] + O2 = (14R,15S)-epoxy-(5Z,8Z,11Z)-eicosatrienoate + oxidized [NADPH--hemoprotein reductase] + H2O + H(+) [RHEA:49860]
  all-trans-retinal + reduced [NADPH--hemoprotein reductase] + O2 = all-trans-retinoate + oxidized [NADPH--hemoprotein reductase] + H2O + 2 H(+) [RHEA:42088]
  (15S)-hydroperoxy-(5Z,8Z,11Z,13E)-eicosatetraenoate = 15-oxo-(5Z,8Z,11Z,13E)-eicosatetraenoate + H2O [RHEA:48636]
  (12S)-hydroperoxy-(5Z,8Z,10E,14Z)-eicosatetraenoate = 12-oxo-(5Z,8Z,10E,14Z)-eicosatetraenoate + H2O [RHEA:37947]
  (13S)-hydroperoxy-(9Z,11E)-octadecadienoate = 13-oxo-(9Z,11E)-octadecadienoate + H2O [RHEA:48716]
  (5S)-hydroperoxy-(6E,8Z,11Z,14Z)-eicosatetraenoate = 5-oxo-(6E,8Z,11Z,14Z)-eicosatetraenoate + H2O [RHEA:48632]
  (5Z,8Z,11Z,14Z,17Z)-eicosapentaenoate + reduced [NADPH--hemoprotein reductase] + O2 = (17R,18S)-epoxy-(5Z,8Z,11Z,14Z)-eicosatetraenoate + oxidized [NADPH--hemoprotein reductase] + H2O + H(+) [RHEA:39779]
  (5Z,8Z,11Z,14Z)-eicosatetraenoate + reduced [NADPH--hemoprotein reductase] + O2 = 19-hydroxy-(5Z,8Z,11Z,14Z)-eicosatetraenoate + oxidized [NADPH--hemoprotein reductase] + H2O + H(+) [RHEA:39759]
